Aminobenzoate degradation in Mycobacterium talmoniae
Subsystem of 1858794.9 (emmamglass/ProbioticsAndWomensHealth), a genome-scale metabolic model of Mycobacterium talmoniae. It holds 9 reactions and 16 genes.
The model file names no subsystems; reactions are grouped by the subsystem or pathway that their identifiers have in BiGG, VMH, KEGG or MetaCyc, so a group may be only a fragment of its pathway.
Gene identifiers with a prefix, such as lagg:B0E33_10030, appear to be sequence matches in KEGG and can belong to other species.

- Benzamide + H2O -> Benzoate + NH3 in the cytosol. Acylamide aminohydrolase (EC 3.5.1.4), encoded by lagg:B0E33_10030 or vei:Veis_0353 or mkr:MKOR_16750 or mter:4434518_02591 or mnv:MNVI_00570.
- Thiobenzamide + NADPH + O2 + H+ <-> Thiobenzamide S-oxide + H2O + NADP in the cytosol. rxn07627 (EC 1.14.13.-), encoded by rav:AAT18_01850 or mant:BHD05_09665 or mnv:MNVI_16360 or aeb:C6I20_11005.
- Thiobenzamide S-oxide + NADPH + O2 + H+ <-> Thiobenzamide S,S-dioxide + H2O + NADP in the cytosol. rxn07628 (EC 1.14.13.-), encoded by rav:AAT18_01850 or mant:BHD05_09665 or mnv:MNVI_16360 or aeb:C6I20_11005.
- Nitrobenzol + O2 + 2 H+ <-> Catechol + Nitrite in the cytosol. Nitrobenzene 1,2-Dioxygenase (EC 1.14.-.-), encoded by bana:BARAN1_0305.
- 4-Hydroxy-5-methoxy-1,3-benzenedicarboxylate + H+ -> CO2 + Vanillate in the cytosol. 5-carboxyvanillate 5-carboxy-lyase (vanillate-forming), encoded by rdi:CMV14_14525.
- Vanillate + NADH + O2 + H+ -> Formaldehyde + Protocatechuate + H2O + NAD in the cytosol. vanillate:oxygen oxidoreductase (demethylating) (EC 1.14.13.82), encoded by smal:SMALA_3647 or bcen:DM39_5401 or pmk:MDS_4193.
- Benzoyl phosphate + H2O -> Phosphate + H+ + Benzoate in the cytosol. Benzoyl phosphate phosphohydrolase (EC 3.6.1.7), encoded by mhib:MHIB_20870.
- Anthranilate + NADH + O2 + 3 H+ -> NAD + CO2 + NH3 + Catechol in the cytosol. Anthranilate,Nadh:Oxygen Oxidoreductase (1,2-Hydroxylating, Deaminating, Decarboxylating) (EC 1.14.12.1), encoded by bpdz:BBN53_13280.
- NADPH + O2 + 3 H+ + Anthranilate -> NADP + CO2 + NH3 + Catechol in the cytosol. Anthranilate,Nadph:Oxygen Oxidoreductase (1,2-Hydroxylating, Deaminating, Decarboxylating) (EC 1.14.12.1), encoded by bpdz:BBN53_13280.

Genes: smal:SMALA_3647, bcen:DM39_5401, pmk:MDS_4193, lagg:B0E33_10030, vei:Veis_0353, mkr:MKOR_16750, mter:4434518_02591, mnv:MNVI_00570, rav:AAT18_01850, mant:BHD05_09665, mnv:MNVI_16360, aeb:C6I20_11005, bana:BARAN1_0305, rdi:CMV14_14525, mhib:MHIB_20870, bpdz:BBN53_13280